MapMan bin: DNA damage response > nucleotide excision repair (NER) > multi-functional TFIIh complex > CAK kinase module > scaffolding subunit TFB3
Species: Vanilla planifolia
Database: MapMan bin assignment (PLAZA 5.0)
Identifier: 14.6.3.1.1
Parent bin: DNA damage response > nucleotide excision repair (NER) > multi-functional TFIIh complex > CAK kinase module

Genes assigned to this bin (1):
- HPP92_021390
